Methionine biosynthesis in Alkalicoccobacillus gibsonii FJAT-10019

Genome GCA_001719185.1 (Bacilli); 6 of 10 orthologous groups present.

- ThrA, Homoserine dehydrogenase (COG0460; EC 1.1.1.3): BGM20_10230 (AOL30972.1, 433 aa)
- MetA, Homoserine O-succinyltransferase (COG1897; EC 2.3.1.46): BGM20_04655 (AOL29959.1, 301 aa)
- MetC, Cystathionine gamma-synthase (COG0626; EC 2.5.1.48): BGM20_00170 (AOL32941.1, 373 aa), BGM20_00175 (AOL29124.1, 390 aa), BGM20_07520 (AOL30487.1, 379 aa)
- MetE, Methionine synthase II (cobalamin-independent) (COG0620; EC 2.1.1.14): BGM20_00910 (AOL29262.1, 762 aa), BGM20_13750 (AOL31631.1, 377 aa), BGM20_13755 (AOL31632.1, 378 aa)
- MetH1, Methionine synthase I (cobalamin-dependent), methyltransferase domain (COG0646; EC 2.1.1.13): BGM20_20785 (AOL32868.1, 612 aa)
- MetK, S-adenosylmethionine synthetase (COG0192; EC 2.5.1.6): BGM20_09230 (AOL30808.1, 400 aa)
Not found in this genome: MET2 (COG2021), MET17 (COG2873), MetH2 (COG1410), MetK2 (COG1812)
